Galactose metabolism in Schizophyllum amplum

Class: Carbohydrate metabolism. Proteins placed by automatic annotation (unreviewed entries).

Member: galactokinase (EC 2.7.1.6). Genes: BD626DRAFT_536479 (A0A550CI94)
  alpha-D-galactose + ATP = alpha-D-galactose 1-phosphate + ADP + H(+) [RHEA:13553]
Member: UDP-glucose--hexose-1-phosphate uridylyltransferase (EC 2.7.7.12). Genes: BD626DRAFT_508374 (A0A550C3W2)
  alpha-D-galactose 1-phosphate + UDP-alpha-D-glucose = alpha-D-glucose 1-phosphate + UDP-alpha-D-galactose [RHEA:13989]
Member: UDP-glucose 4-epimerase (EC 5.1.3.2). Genes: BD626DRAFT_501683 (A0A550C9Z8), BD626DRAFT_429242 (A0A550CJ24)
  UDP-alpha-D-glucose = UDP-alpha-D-galactose [RHEA:22168]
